# Chlorocyclohexane and chlorobenzene degradation - Labrenzia sp. THAF35
KEGG pathway labt00361
Organism: Labrenzia sp. THAF35 (Prokaryotes > Bacteria > Alphaproteobacteria > Labrenzia)
Genes are placed on KEGG's reference pathway by orthology. The organism may not use every step.
Class: Metabolism > Xenobiotics biodegradation and metabolism

## Reactions
Chloroacetic acid => Glycolate. Chloroacetic acid + H2O <=> Glycolate + Hydrochloric acid (R05287, EC 3.8.1.2, 3.8.1.3). Catalysed by 2-haloacid dehalogenase: hdl_IVa (FIU93_17285); haloacetate dehalogenase: FIU93_00810.
4-Chlorocatechol => 3-Chloro-cis,cis-muconate. 4-Chlorocatechol + Oxygen <=> 3-Chloro-cis,cis-muconate (R04258, EC 1.13.11.1). Catalysed by catechol 1,2-dioxygenase: chqB (FIU93_09600).
Tetrachlorocatechol => Tetrachloro-cis,cis-muconate. Tetrachlorocatechol + Oxygen <=> Tetrachloro-cis,cis-muconate (R09134, EC 1.13.11.1). Catalysed by catechol 1,2-dioxygenase: chqB.
